Dimethylallyl diphosphate biosynthesis in Flavobacterium salmonis

Class: Isoprenoid biosynthesis. Proteins placed by automatic annotation (unreviewed entries).

Other members. Genes: FLAT13_04376 (A0A6V6Z9G4)
